Protoporphyrin-IX biosynthesis in Pelecanus crispus

Class: Porphyrin-containing compound metabolism. Proteins placed by automatic annotation (unreviewed entries).

Sub-pathway: 5-aminolevulinate from glycine
Step 1 of 1: 5-aminolevulinate synthase (EC 2.3.1.37). Genes: N334_05092 (A0A091TIW8)
  succinyl-CoA + glycine + H(+) = 5-aminolevulinate + CO2 + CoA [RHEA:12921]

Sub-pathway: coproporphyrinogen-III from 5-aminolevulinate
Step 2 of 4: hydroxymethylbilane synthase (EC 2.5.1.61). Genes: N334_05479 (A0A091SLA3)
  4 porphobilinogen + H2O = hydroxymethylbilane + 4 NH4(+) [RHEA:13185]
Step 4 of 4: uroporphyrinogen decarboxylase (EC 4.1.1.37). Genes: N334_08678 (A0A091T003)
  uroporphyrinogen III + 4 H(+) = coproporphyrinogen III + 4 CO2 [RHEA:19865]
  uroporphyrinogen I + 4 H(+) = coproporphyrinogen I + 4 CO2 [RHEA:31239]

Sub-pathway: protoporphyrinogen-IX from coproporphyrinogen-III (O2 route)
Step 1 of 1: coproporphyrinogen oxidase (EC 1.3.3.3). Genes: N334_13130 (A0A091T353)
  coproporphyrinogen III + O2 + 2 H(+) = protoporphyrinogen IX + 2 CO2 + 2 H2O [RHEA:18257]
